# Hepatitis C - Peromyscus leucopus (white-footed mouse)
KEGG pathway pleu05160
Organism: Peromyscus leucopus (white-footed mouse) (Eukaryotes > Animals > Mammals > Rodents)
Projected from a reference pathway through KEGG orthologs, so not all of it need apply to this organism.
Class: Human Diseases > Infectious disease: viral

Interactions and regulation (reference wiring, genes placed by orthology)
* 2-5A activates Oas3 group (Oas3, Oas2, 114681897 [OAS], 114681904 [OAS], 114681905 [OAS], 114699623 [OAS]).
* Rigi activates Mavs.
* Mavs indirectly activates Chuk/Ikbkb/Ikbkg.
* Mavs binds Traf3/114697589 [TRAF3].
* Traf3/114697589 [TRAF3] indirectly activates the complex of Tbk1 + Ikbke.
* The complex of Tbk1 + Ikbke activates Irf3/Irf7 by phosphorylation.
* Irf3/Irf7 induces expression of Ifnb1 group (Ifnb1, 114685140 [IFNA], 114685141 [IFNA], 114685144 [IFNA], 114685147 [IFNA], 114685149 [IFNA], 114685150 [IFNA], 114685151 [IFNA], 114685152 [IFNA], 114685154 [IFNA], 114685155 [IFNA], 114688453 [IFNA], 114688454 [IFNA], 114688456 [IFNA], 114688459 [IFNA], 114688460 [IFNA], 114688461 [IFNA], 114688462 [IFNA], 114688463 [IFNA], 114689321 [IFNA], 114689322 [IFNA], 114698348 [IFNA], 119087415 [IFNA], 119087496 [IFNA]), Ifng, Tnf and Cxcl10.
* Chuk/Ikbkb/Ikbkg phosphorylates Nfkbia.
* Nfkb1/Rela dissociates from Nfkbia.
* Nfkb1/Rela induces expression of Tnf and Cxcl10.
* Eif2ak2 activates 114684568 [IFIT1] and Eif2s1.
* Eif2ak2 activates Chuk/Ikbkb/Ikbkg by phosphorylation.
* 114684568 [IFIT1] inhibits Eif3e/114689723 [EIF3E].
* Tlr3 activates Ticam1.
* Ticam1 activates Traf3/114697589 [TRAF3] and the complex of Traf6 + Ripk1.
* Ifnb1 group activates the complex of Ifnar1 + Ifnar2.
* The complex of Ifnar1 + Ifnar2 binds Jak1/Tyk2.
* Jak1/Tyk2 activates Stat1/Stat2 by phosphorylation.
* Stat1/Stat2 binds Irf9.
* Irf9 induces expression of Oas3 group, Eif2ak2, 114684568 [IFIT1], Irf7, 114685662 [MX]/114700347 [MX] and Rsad2.
* Socs3 inhibits Stat1/Stat2.
* Egf activates Egfr.
* Egfr binds Grb2.
* Grb2 binds Sos1/Sos2.
* Sos1/Sos2 activates Hras group (Hras, Kras, Nras, 114685127 [HRAS], 114688488 [HRAS], 114693493 [HRAS], 114696553 [HRAS]).
* Hras group activates Braf/Raf1/Araf.
* Braf/Raf1/Araf activates Map2k1/Map2k2.
* Map2k1/Map2k2 activates Mapk1/Mapk3/114710523 [ERK] by phosphorylation.
* Pik3r2 group (Pik3r2, Pik3r1, Pik3r3, Pik3cd, Pik3cb, Pik3ca) activates Phosphatidylinositol-3,4,5-trisphosphate.
* Phosphatidylinositol-3,4,5-trisphosphate activates Akt2/Akt3/Akt1 by phosphorylation.
* Akt2/Akt3/Akt1 inhibits Gsk3b, Bad and Cdkn1a by phosphorylation.
* Gsk3b inhibits Ctnnb1.
* Ppp2r1a group (Ppp2r1a, Ppp2r1b, Ppp2r2d, Ppp2r2b, Ppp2r2c, Ppp2r2a, Ppp2ca, Ppp2cb) indirectly inhibits Stat1/Stat2.
* Pias1 inhibits Stat1/Stat2.
* Ywhab group (Ywhab, Ywhaq, Ywhaz, Ywhae, Ywhah, Ywhag) inhibits Braf/Raf1/Araf.
* Tnf activates Tnfrsf1a.
* Tnfrsf1a binds Tradd.
* Tradd activates Traf2 and Fadd.
* Traf2 indirectly activates Chuk/Ikbkb/Ikbkg.
* Chuk/Ikbkb/Ikbkg activates Nfkbia.
* Fadd activates Casp8.
* Casp8 activates Bid and Casp3.
* Bid activates Bax and Bak1.
* Bak1 activates 114689745 [CYC] group (114689745 [CYC], 114693819 [CYC], 114695408 [CYC], 114697928 [CYC], 114700813 [CYC], 114703574 [CYC], 114709020 [CYC], 114710287 [CYC]).
* 114689745 [CYC] group activates Casp9.
* Casp9 activates Casp3.
* Bax activates 114689745 [CYC] group.
* Tp53 induces expression of Cdkn1a.
* Cdkn1a inhibits Cdk2/Cdk4/Cdk6.
* Cdk2/Cdk4/Cdk6 activates Rb1.
* Rb1 dissociates from E2f1/E2f2/E2f3.
* Psme3 activates the complex of Rxra + Nr1h3.
* The complex of Rxra + Nr1h3 induces expression of Ccnd1, Cdk4 and Myc.
* The complex of Rxra + Ppara induces expression of Ccnd1, Cdk4 and Myc.
* Cflar inhibits Casp8.
* Apaf1 binds Casp9.

Genes
* Pik3cd (114684032): LOW QUALITY PROTEIN: phosphatidylinositol 4,5-bisphosphate 3-kinase catalytic subunit delta isoform [K00922; EC 2.7.1.153]
* Pik3cb (114693559): phosphatidylinositol 4,5-bisphosphate 3-kinase catalytic subunit beta isoform [K00922; EC 2.7.1.153]
* Pik3ca (114695335): phosphatidylinositol 4,5-bisphosphate 3-kinase catalytic subunit alpha isoform [K00922; EC 2.7.1.153]
* Apaf1 (114700550): apoptotic protease-activating factor 1 isoform X1 [K02084]
* Cdk4 (114704814): cyclin-dependent kinase 4 [K02089; EC 2.7.11.22]
* Cdk6 (114688249): cyclin-dependent kinase 6 [K02091; EC 2.7.11.22]
* Ctnnb1 (114681270): catenin beta-1 isoform X1 [K02105]
* Bad (114680676): bcl2-associated agonist of cell death isoform X1 [K02158]
* Bax (114684640): apoptosis regulator BAX isoform X1 [K02159]
* Casp3 (114693817): caspase-3 isoform X1 [K02187; EC 3.4.22.56]
* Cdk2 (114681779): cyclin-dependent kinase 2 isoform X1 [K02206; EC 2.7.11.22]
* Fadd (114694438): FAS-associated death domain protein [K02373]
* Nfkb1 (114683205): nuclear factor NF-kappa-B p105 subunit [K02580]
* Pik3r2 (114688966): phosphatidylinositol 3-kinase regulatory subunit beta isoform X1 [K02649]
* Pik3r1 (114703850): phosphatidylinositol 3-kinase regulatory subunit alpha isoform X1 [K02649]
* Pik3r3 (114706924): phosphatidylinositol 3-kinase regulatory subunit gamma isoform X1 [K02649]
* 114685127: GTPase HRas-like [K02833]
* 114688488: GTPase HRas-like [K02833]
* 114693493: GTPase HRas-like [K02833]
* Hras (114693595): GTPase HRas isoform X1 [K02833]
* 114696553: GTPase HRas-like [K02833]
* Ripk1 (114701254): receptor-interacting serine/threonine-protein kinase 1 [K02861; EC 2.7.11.1]
* Gsk3b (114701479): glycogen synthase kinase-3 beta isoform X1 [K03083; EC 2.7.11.26]
* Sos1 (114681621): son of sevenless homolog 1 [K03099]
* Sos2 (114684224): son of sevenless homolog 2 isoform X1 [K03099]
* Tnf (114705817): tumor necrosis factor [K03156]
* Tnfrsf1a (114708799): LOW QUALITY PROTEIN: tumor necrosis factor receptor superfamily member 1A [K03158]
* Tradd (114681076): tumor necrosis factor receptor type 1-associated DEATH domain protein [K03171]
* Traf2 (114692795): TNF receptor-associated factor 2 isoform X1 [K03173; EC 2.3.2.27]
* 114697589: TNF receptor-associated factor 3 [K03174]
* Traf3 (114703073): TNF receptor-associated factor 3 isoform X1 [K03174]
* Traf6 (114710754): TNF receptor-associated factor 6 [K03175; EC 2.3.2.27]
* Eif2s1 (114697766): eukaryotic translation initiation factor 2 subunit 1 [K03237]
* 114689723: eukaryotic translation initiation factor 3 subunit E [K03250]
* Eif3e (114692276): eukaryotic translation initiation factor 3 subunit E isoform X1 [K03250]
* Ppp2r1a (114686858): serine/threonine-protein phosphatase 2A 65 kDa regulatory subunit A alpha isoform [K03456]
* Ppp2r1b (114690258): serine/threonine-protein phosphatase 2A 65 kDa regulatory subunit A beta isoform isoform X2 [K03456]
* Ppp2r2d (114693042): serine/threonine-protein phosphatase 2A 55 kDa regulatory subunit B delta isoform isoform X1 [K04354]
* Ppp2r2b (114701602): serine/threonine-protein phosphatase 2A 55 kDa regulatory subunit B beta isoform isoform X3 [K04354]
* Ppp2r2c (114702071): protein phosphatase 2, regulatory subunit B, gamma isoform X1 [K04354]
* Ppp2r2a (114707321): serine/threonine-protein phosphatase 2A 55 kDa regulatory subunit B alpha isoform isoform X1 [K04354]
* Egf (114682692): pro-epidermal growth factor [K04357]
* Egfr (114705532): epidermal growth factor receptor isoform X1 [K04361; EC 2.7.10.1]
* Grb2 (114707024): growth factor receptor-bound protein 2 [K04364]
* Braf (114706830): LOW QUALITY PROTEIN: serine/threonine-protein kinase B-raf [K04365; EC 2.7.11.1]
* Raf1 (114689636): RAF proto-oncogene serine/threonine-protein kinase isoform X1 [K04366; EC 2.7.11.1]
* Map2k1 (114691497): dual specificity mitogen-activated protein kinase kinase 1 isoform X2 [K04368; EC 2.7.12.2]
* Map2k2 (114688121): dual specificity mitogen-activated protein kinase kinase 2 [K04369; EC 2.7.12.2]
* Mapk1 (114682732): mitogen-activated protein kinase 1 [K04371; EC 2.7.11.24]
* Mapk3 (114704332): mitogen-activated protein kinase 3 [K04371; EC 2.7.11.24]
* 114710523: mitogen-activated protein kinase 1-like [K04371; EC 2.7.11.24]
* Myc (114701991): myc proto-oncogene protein [K04377]
* Ppp2ca (114683042): serine/threonine-protein phosphatase 2A catalytic subunit alpha isoform [K04382; EC 3.1.3.16]
* Ppp2cb (114698498): serine/threonine-protein phosphatase 2A catalytic subunit beta isoform [K04382; EC 3.1.3.16]
* Faslg (114689971): tumor necrosis factor ligand superfamily member 6 isoform X1 [K04389]
* Casp8 (114704437): caspase-8 [K04398; EC 3.4.22.61]
* Casp9 (114700859): caspase-9 isoform X1 [K04399; EC 3.4.22.62]
* Tp53 (114693171): cellular tumor antigen p53 [K04451]
* Akt2 (114681524): RAC-beta serine/threonine-protein kinase isoform X1 [K04456; EC 2.7.11.1]
* Akt3 (114690660): RAC-gamma serine/threonine-protein kinase isoform X1 [K04456; EC 2.7.11.1]
* Akt1 (114703046): RAC-alpha serine/threonine-protein kinase [K04456; EC 2.7.11.1]
* Chuk (114706431): inhibitor of nuclear factor kappa-B kinase subunit alpha isoform X1 [K04467; EC 2.7.11.10]
* Ccnd1 (114694498): G1/S-specific cyclin-D1 isoform X2 [K04503]
* Ifng (114693330): interferon gamma [K04687]
* Stat3 (114682786): signal transducer and activator of transcription 3 isoform X1 [K04692]
* Irf9 (114708668): interferon regulatory factor 9 isoform X1 [K04693]
* Socs3 (114708967): suppressor of cytokine signaling 3 [K04696]
* Pias1 (114691625): E3 SUMO-protein ligase PIAS1 isoform X1 [K04706; EC 2.3.2.-]
* Cflar (114704457): CASP8 and FADD-like apoptosis regulator isoform X1 [K04724]
* Bid (114700736): BH3-interacting domain death agonist [K04726]
* Nfkbia (114693378): NF-kappa-B inhibitor alpha [K04734]
* Rela (114682099): transcription factor p65 [K04735]
* Ifnar1 (114698435): interferon alpha/beta receptor 1 isoform X1 [K05130]
* Ifnar2 (114698437): LOW QUALITY PROTEIN: interferon alpha/beta receptor 2 [K05131]
* Tlr3 (114701168): toll-like receptor 3 isoform X2 [K05401]
* Tbk1 (114693293): serine/threonine-protein kinase TBK1 [K05410; EC 2.7.11.10]
* Irf3 (114687156): interferon regulatory factor 3 isoform X1 [K05411]
* 114685140: interferon alpha-12-like [K05414]
* 114685141: interferon alpha-12-like [K05414]
* 114685144: interferon alpha-12-like [K05414]
* 114685147: interferon alpha-12-like [K05414]
* 114685149: interferon alpha-12-like [K05414]
* 114685150: interferon alpha-12-like [K05414]
* 114685151: interferon alpha-12-like [K05414]
* 114685152: interferon alpha-12-like [K05414]
* 114685154: interferon alpha-12-like [K05414]
* 114685155: interferon alpha-12-like [K05414]
* 114688453: interferon alpha-12-like [K05414]
* 114688454: interferon alpha-12-like [K05414]
* 114688456: interferon alpha-12-like [K05414]
* 114688459: interferon alpha-13-like [K05414]
* 114688460: interferon alpha-12-like [K05414]
* 114688461: interferon alpha-12-like [K05414]
* 114688462: interferon alpha-12-like [K05414]
* 114688463: interferon alpha-12-like [K05414]
* 114689321: interferon alpha-13-like [K05414]
* 114689322: interferon alpha-12-like [K05414]
* 114698348: interferon alpha-3-like [K05414]
* 119087415: interferon alpha-3-like [K05414]
* 119087496: interferon alpha-3-like [K05414]
* Ifnb1 (114685139): interferon beta [K05415]
* Ticam1 (114685101): LOW QUALITY PROTEIN: TIR domain-containing adapter molecule 1 [K05842]
* Cldn9 (114680788): claudin-9 [K06087]
* Cldn6 (114680809): claudin-6 [K06087]
* Cldn20 (114680894): claudin-20 [K06087]
* Cldn5 (114681009): claudin-5 [K06087]
* 114681187: claudin-22 isoform X2 [K06087]
* 114681373: claudin-34-like [K06087]
* 114681385: claudin-34-like [K06087]
* 114683388: claudin-34-like [K06087]
* 114683391: claudin-34-like [K06087]
* 114686231: claudin-34-like [K06087]
* Cldn4 (114687829): claudin-4 [K06087]
* 114687831: claudin-13-like [K06087]
* 114687833: claudin-13-like [K06087]
* Cldn3 (114687834): claudin-3 [K06087]
* Cldn12 (114687891): claudin-12 [K06087]
* Cldn25 (114690362): putative claudin-25 [K06087]
* Cldn10 (114692472): claudin-10 isoform X1 [K06087]
* Cldn7 (114693247): claudin-7 [K06087]
* Cldn18 (114693578): claudin-18 isoform X1 [K06087]
* 114693700: claudin-13-like isoform X1 [K06087]
* Cldn11 (114695315): claudin-11 [K06087]
* 114695811: claudin-34-like [K06087]
* Cldn16 (114697085): LOW QUALITY PROTEIN: claudin-16 [K06087]
* Cldn1 (114697096): claudin-1 [K06087]
* Cldn8 (114697659): claudin-8 [K06087]
* Cldn17 (114697660): claudin-17 [K06087]
* Cldn14 (114700375): claudin-14 [K06087]
* Cldn19 (114704965): claudin-19 [K06087]
* Cldn15 (114710311): claudin-15 [K06087]
* Cldn2 (114710844): LOW QUALITY PROTEIN: claudin-2 [K06087]
* Ocln (114703867): occludin [K06088]
* Cd81 (114694147): CD81 antigen [K06508]
* Rb1 (114698792): retinoblastoma-associated protein isoform X1 [K06618]
* E2f3 (114701050): transcription factor E2F3 isoform X1 [K06620]
* Cdkn1a (114706157): cyclin-dependent kinase inhibitor 1 [K06625]
* Ywhae (114691442): 14-3-3 protein epsilon isoform X1 [K06630]
* Psme3 (114682810): proteasome activator complex subunit 3 isoform X2 [K06698]
* Ikbkb (114705738): inhibitor of nuclear factor kappa-B kinase subunit beta isoform X1 [K07209; EC 2.7.11.10]
* Ikbkg (114706175): NF-kappa-B essential modulator isoform X1 [K07210]
* Ikbke (114698057): inhibitor of nuclear factor kappa-B kinase subunit epsilon isoform X2 [K07211; EC 2.7.11.10]
* Ppara (114699201): peroxisome proliferator-activated receptor alpha [K07294]
* Kras (114708477): GTPase KRas isoform X2 [K07827]
* Nras (114698582): GTPase NRas [K07828]
* Rxra (114702794): retinoic acid receptor RXR-alpha [K08524]
* Nr1h3 (114699685): oxysterols receptor LXR-alpha isoform X2 [K08536]
* 114689745: cytochrome c [K08738]
* 114693819: cytochrome c [K08738]
* 114695408: cytochrome c [K08738]
* 114697928: cytochrome c [K08738]
* 114700813: cytochrome c [K08738]
* 114703574: cytochrome c [K08738]
* 114709020: cytochrome c [K08738]
* 114710287: cytochrome c [K08738]
* Araf (114703900): serine/threonine-protein kinase A-Raf isoform X2 [K08845; EC 2.7.11.1]
* E2f2 (114697224): transcription factor E2F2 isoform X1 [K09389]
* Irf7 (114693632): interferon regulatory factor 7 isoform X1 [K09447]
* Jak1 (114693732): LOW QUALITY PROTEIN: tyrosine-protein kinase JAK1 [K11217; EC 2.7.10.2]
* Tyk2 (114695212): non-receptor tyrosine-protein kinase TYK2 isoform X1 [K11219; EC 2.7.10.2]
* Stat1 (114705035): signal transducer and activator of transcription 1-alpha/beta [K11220]
* Stat2 (114681747): signal transducer and activator of transcription 2 [K11221]
* Ldlr (114695236): low-density lipoprotein receptor [K12473]
* Rigi (114703265): antiviral innate immune response receptor RIG-I isoform X1 [K12646; EC 5.6.2.6]
* Mavs (114699515): LOW QUALITY PROTEIN: mitochondrial antiviral-signaling protein [K12648]
* Cxcl10 (114701754): C-X-C motif chemokine 10 [K12671]
* Scarb1 (114710198): scavenger receptor class B member 1 isoform X1 [K13885]
* Bak1 (114706143): bcl-2 homologous antagonist/killer isoform X1 [K14021]
* 114681897: 2'-5'-oligoadenylate synthase 1A-like [K14216; EC 2.7.7.84]
* 114681904: 2'-5'-oligoadenylate synthase 1A-like [K14216; EC 2.7.7.84]
* 114681905: 2'-5'-oligoadenylate synthase 1A-like [K14216; EC 2.7.7.84]
* 114699623: 2'-5'-oligoadenylate synthase 1A-like [K14216; EC 2.7.7.84]
* Oas3 (114699624): 2'-5'-oligoadenylate synthase 3 isoform X1 [K14216; EC 2.7.7.84]
* Oas2 (114699625): 2'-5'-oligoadenylate synthase 2 isoform X1 [K14216; EC 2.7.7.84]
* 114684568: interferon-induced protein with tetratricopeptide repeats 1-like [K14217]
* 114685662: interferon-induced GTP-binding protein Mx [K14754]
* 114700347: interferon-induced GTP-binding protein Mx [K14754]
* Rsad2 (114709770): radical S-adenosyl methionine domain-containing protein 2 [K15045]
* Eif2ak2 (114695816): interferon-induced, double-stranded RNA-activated protein kinase [K16195; EC 2.7.11.1]
* Ywhab (114692606): 14-3-3 protein beta/alpha [K16197]
* Ywhaq (114698856): 14-3-3 protein theta [K16197]
* Ywhaz (114703643): 14-3-3 protein zeta/delta [K16197]
* Ywhah (114694046): 14-3-3 protein eta [K16198]
* Ywhag (114710296): 14-3-3 protein gamma [K16198]
* E2f1 (114706553): LOW QUALITY PROTEIN: transcription factor E2F1 [K17454]
